Bacterial secretion system - Clostridium pasteurianum DSM 525 = ATCC 6013
KEGG pathway cpae03070
Organism: Clostridium pasteurianum DSM 525 = ATCC 6013 (Prokaryotes > Bacteria > Clostridia > Clostridium)
Derived from the reference map by orthology, which does not show that the pathway is active here.
Class: Environmental Information Processing > Membrane transport

[Genes]
* secD (CPAST_c22240): protein translocase subunit SecD [K03072]
* secF (CPAST_c22230): protein translocase subunit SecF [K03074]
* CPAST_c36890: preprotein translocase, SecE subunit [K03073]
* secG (CPAST_c28150): preprotein translocase, SecG subunit [K03075]
* secY (CPAST_c36550): protein translocase subunit SecY [K03076]
* CPAST_c22280: protein translocase subunit YajC [K03210]
* CPAST_c03750: membrane protein insertase, YidC/Oxa1 family protein [K03217]
* CPAST_c40960: membrane protein insertase, YidC/Oxa1 family [K03217]
* secA (CPAST_c35370): protein translocase subunit SecA [K03070; EC 7.4.2.8]
* ftsY (CPAST_c20730): signal recognition particle receptor FtsY [K03110]
* CPAST_c24300: preprotein translocase subunit SecB [K03071]
* ffh (CPAST_c20710): signal recognition particle protein [K03106; EC 3.6.5.4]
* tatA (CPAST_c07110): putative twin arginine-targeting protein translocase, TatA/E family [K03116]
* CPAST_c34060: hypothetical protein [K03116]
* CPAST_c34050: Sec-independent protein secretion pathway component [K03117]
* tatC1 (CPAST_c07120): Sec-independent protein translocase protein TatC [K03118]
* tatC2 (CPAST_c07130): Sec-independent protein translocase protein TatC [K03118]
* tatC3 (CPAST_c34100): Sec-independent protein translocase protein TatC [K03118]
